Organism: Chaetomium globosum CBS 148.51. Proteins placed by automatic annotation (unreviewed entries).

Sub-pathway: S-adenosyl-L-methionine from L-methionine
Step 1 of 1: methionine adenosyltransferase (EC 2.5.1.6). Genes: CHGG_05845 (Q2H670)
  L-methionine + ATP + H2O = S-adenosyl-L-methionine + phosphate + diphosphate [RHEA:21080]

Pathway: S-adenosyl-L-methionine biosynthesis (amino-acid biosynthesis) in Chaetomium globosum CBS 148.51.
